DNA damage response > nonhomologous end-joining (NHEJ) repair > Ku70-Ku80 helicase complex > component KU80
Manihot esculenta, MapMan bin assignment (MapMan store resource 540)

Identifier: 14.4.1.2
Parent bin: DNA damage response > nonhomologous end-joining (NHEJ) repair > Ku70-Ku80 helicase complex

Genes assigned to this bin (1):
- LOC110616067 (ATP-dependent DNA helicase 2 subunit KU80)
